Hexose metabolism in Alca torda

Class: Carbohydrate metabolism. Proteins placed by automatic annotation (unreviewed entries).

Member: hexokinase (EC 2.7.1.1); glucokinase (EC 2.7.1.2). Genes: Hk1_0 (ALCTOR_R10411, A0A7K6YRB2), Hk1_1 (ALCTOR_R01885, A0A7K6YYZ8), Hk2 (ALCTOR_R07419, A0A7K6Z8M0), Hk3 (ALCTOR_R02431, A0A7K6ZAY3)
  D-glucose + ATP = D-glucose 6-phosphate + ADP + H(+) [RHEA:17825]
  a D-hexose + ATP = a D-hexose 6-phosphate + ADP + H(+) [RHEA:22740]
  D-fructose + ATP = D-fructose 6-phosphate + ADP + H(+) [RHEA:16125]
Member: hexokinase (EC 2.7.1.1); glucokinase (EC 2.7.1.2). Genes: Gck (ALCTOR_R14427, A0A7K6YUN6)
  D-glucose + ATP = D-glucose 6-phosphate + ADP + H(+) [RHEA:17825]
  a D-hexose + ATP = a D-hexose 6-phosphate + ADP + H(+) [RHEA:22740]
  D-fructose + ATP = D-fructose 6-phosphate + ADP + H(+) [RHEA:16125]
  D-mannose + ATP = D-mannose 6-phosphate + ADP + H(+) [RHEA:11028]
